Organism: Romboutsia maritimum. Proteins placed by automatic annotation (unreviewed entries).

Member: purine-nucleoside phosphorylase (EC 2.4.2.1). Genes: CHF27_001105 (A0A371IX42)
  a purine 2'-deoxy-D-ribonucleoside + phosphate = a purine nucleobase + 2-deoxy-alpha-D-ribose 1-phosphate [RHEA:36431]

Pathway: purine nucleoside salvage (purine metabolism) in Romboutsia maritimum.
